Minicystis-rosea (paromita98/RECONSTRUCTION-OF-GENOME-SCALE-METABOLIC-MODEL): formaldehyde assimilation II (assimilatory RuMP Cycle)
Organism: Minicystis rosea
34 reactions and 5 genes.

1. D-Fructose 1-phosphate D-glyceraldehyde-3-phosphate-lyase, EC 4.1.2.13, 4.1.2.7
   D-fructose-1-phosphate <-> Glycerone-phosphate + D-Glyceraldehyde  (cytosol)

2. D-fructose-1,6-bisphosphate D-glyceraldehyde-3-phosphate-lyase (glycerone-phosphate-forming), EC 4.1.2.13, 4.1.2.7
   D-fructose-1,6-bisphosphate <-> Glycerone-phosphate + Glyceraldehyde3-phosphate  (cytosol)

3. Sedoheptulose 1,7-bisphosphate D-glyceraldehyde-3-phosphate-lyase, EC 4.1.2.13, 4.1.2.7
   Sedoheptulose 1,7-bisphosphate <-> Glycerone-phosphate + D-Erythrose4-phosphate  (cytosol)

4. beta-D-fructose-1,6-bisphosphate D-glyceraldehyde-3-phosphate-lyase (glycerone-phosphate-forming), EC 4.1.2.13, 4.1.2.7
   1,6-di-O-phosphonato-beta-D-fructofuranose <-> Glycerone-phosphate + Glyceraldehyde3-phosphate  (cytosol)

5. D-Fructose 6-phosphate:D-glyceraldehyde-3-phosphate glycolaldehyde transferase, EC 2.2.1.1
   D-fructose-6-phosphate + Glyceraldehyde3-phosphate <-> D-Xylulose5-phosphate + D-Erythrose4-phosphate  (cytosol)
   Genes: NZ_CP016211_1_3755764_3753818

6. D-Ribulose-5-phosphate 3-epimerase, EC 5.1.3.1
   D-Ribulose5-phosphate <-> D-Xylulose5-phosphate  (cytosol)
   Genes: NZ_CP016211_1_10295003_10295695

7. Sedoheptulose-7-phosphate:D-glyceraldehyde-3-phosphate glycolaldehyde transferase, EC 2.2.1.1
   Glyceraldehyde3-phosphate + Sedoheptulose7-phosphate <-> ribose-5-phosphate + D-Xylulose5-phosphate  (cytosol)
   Genes: NZ_CP016211_1_3755764_3753818

8. D-ribose-5-phosphate aldose-ketose-isomerase, EC 5.3.1.6
   ribose-5-phosphate <-> D-Ribulose5-phosphate  (cytosol)

9. D-ribose-5-phosphate aldose-ketose-isomerase, EC 5.3.1.6
   alpha-D-Ribose 5-phosphate <-> D-Ribulose5-phosphate  (cytosol)

10. sedoheptulose-7-phosphate:D-glyceraldehyde-3-phosphate glycolaldehydetransferase, EC 2.2.1.1
   ribose-5-phosphate + Aminofructose 6-phosphate <-> Sedoheptulose7-phosphate + Iminoerythrose 4-phosphate  (cytosol)
   Genes: NZ_CP016211_1_3755764_3753818

11. sedoheptulose-7-phosphate:D-glyceraldehyde-3-phosphate glyceronetransferase, EC 2.2.1.2
   Glyceraldehyde3-phosphate + Sedoheptulose7-phosphate <-> D-fructose-6-phosphate + D-Erythrose4-phosphate  (cytosol)
   Genes: NZ_CP016211_1_13354932_13353973 or NZ_CP016211_1_9454962_9454318

12. ATP:D-fructose-6-phosphate 1-phosphotransferase, EC 2.7.1.11
   ATP + D-fructose-6-phosphate -> H+ + ADP + D-fructose-1,6-bisphosphate  (cytosol)
   Genes: NZ_CP016211_1_8790192_8789083

13. CTP:D-fructose-6-phosphate 1-phosphotransferase, EC 2.7.1.11
   CTP + D-fructose-6-phosphate -> H+ + CDP + D-fructose-1,6-bisphosphate  (cytosol)
   Genes: NZ_CP016211_1_8790192_8789083

14. UTP:D-fructose-6-phosphate 1-phosphotransferase, EC 2.7.1.11
   UTP + D-fructose-6-phosphate -> H+ + UDP + D-fructose-1,6-bisphosphate  (cytosol)
   Genes: NZ_CP016211_1_8790192_8789083

15. ITP:D-fructose-6-phosphate 1-phosphotransferase, EC 2.7.1.11
   ITP + D-fructose-6-phosphate -> H+ + IDP + D-fructose-1,6-bisphosphate  (cytosol)
   Genes: NZ_CP016211_1_8790192_8789083

16. beta-D-Fructose 6-phosphate:D-glyceraldehyde-3-phosphate glycolaldehyde transferase, EC 2.2.1.1
   Glyceraldehyde3-phosphate + 6-O-phosphonato-beta-D-fructofuranose <-> D-Xylulose5-phosphate + D-Erythrose4-phosphate  (cytosol)
   Genes: NZ_CP016211_1_3755764_3753818

17. D-xylulose-5-phosphate:thiamin diphosphate glycolaldehydetransferase, EC 2.2.1.1
   TPP + D-Xylulose5-phosphate <-> Glyceraldehyde3-phosphate + 2-(1,2-Dihydroxyethyl)-TPP  (cytosol)
   Genes: NZ_CP016211_1_3755764_3753818

18. Sedoheptulose-7-phosphate:D-glyceraldehyde-3-phosphate glycolaldehyde transferase, EC 2.2.1.1
   Glyceraldehyde3-phosphate + Sedoheptulose7-phosphate <-> D-Xylulose5-phosphate + alpha-D-Ribose 5-phosphate  (cytosol)
   Genes: NZ_CP016211_1_3755764_3753818

19. sedoheptulose-7-phosphate:D-glyceraldehyde-3-phosphate glycolaldehydetransferase, EC 2.2.1.1
   Aminofructose 6-phosphate + alpha-D-Ribose 5-phosphate <-> Sedoheptulose7-phosphate + Iminoerythrose 4-phosphate  (cytosol)
   Genes: NZ_CP016211_1_3755764_3753818

20. ATP:Sedoheptulose 7-phosphate 1-phosphotransferase, EC 2.7.1.11
   ATP + Sedoheptulose7-phosphate -> H+ + ADP + Sedoheptulose 1,7-bisphosphate  (cytosol)
   Genes: NZ_CP016211_1_8790192_8789083

21. CTP:Sedoheptulose 7-phosphate 1-phosphotransferase, EC 2.7.1.11
   CTP + Sedoheptulose7-phosphate -> H+ + CDP + Sedoheptulose 1,7-bisphosphate  (cytosol)
   Genes: NZ_CP016211_1_8790192_8789083

22. UTP:Sedoheptulose 7-phosphate 1-phosphotransferase, EC 2.7.1.11
   UTP + Sedoheptulose7-phosphate -> H+ + UDP + Sedoheptulose 1,7-bisphosphate  (cytosol)
   Genes: NZ_CP016211_1_8790192_8789083

23. ITP:Sedoheptulose 7-phosphate 1-phosphotransferase, EC 2.7.1.11
   ITP + Sedoheptulose7-phosphate -> H+ + IDP + Sedoheptulose 1,7-bisphosphate  (cytosol)
   Genes: NZ_CP016211_1_8790192_8789083

24. D-Sedoheptulose-7-phosphate:thiamin diphosphate glycolaldehydetransferase, EC 2.2.1.1
   TPP + Sedoheptulose7-phosphate <-> ribose-5-phosphate + 2-(1,2-Dihydroxyethyl)-TPP  (cytosol)
   Genes: NZ_CP016211_1_3755764_3753818

25. D-Sedoheptulose-7-phosphate:thiamin diphosphate glycolaldehydetransferase, EC 2.2.1.1
   TPP + Sedoheptulose7-phosphate <-> 2-(1,2-Dihydroxyethyl)-TPP + alpha-D-Ribose 5-phosphate  (cytosol)
   Genes: NZ_CP016211_1_3755764_3753818

26. ATP:D-tagatose-6-phosphate 1-phosphotransferase, EC 2.7.1.11
   ATP + D-Tagatose 6-phosphate -> H+ + ADP + D-Tagatose 1,6-biphosphate  (cytosol)
   Genes: NZ_CP016211_1_8790192_8789083

27. CTP:D-Tagatose 6-phosphate 1-phosphotransferase, EC 2.7.1.11
   CTP + D-Tagatose 6-phosphate -> H+ + CDP + D-Tagatose 1,6-biphosphate  (cytosol)
   Genes: NZ_CP016211_1_8790192_8789083

28. UTP:D-Tagatose 6-phosphate 1-phosphotransferase, EC 2.7.1.11
   UTP + D-Tagatose 6-phosphate -> H+ + UDP + D-Tagatose 1,6-biphosphate  (cytosol)
   Genes: NZ_CP016211_1_8790192_8789083

29. ITP:D-Tagatose 6-phosphate 1-phosphotransferase, EC 2.7.1.11
   ITP + D-Tagatose 6-phosphate -> H+ + IDP + D-Tagatose 1,6-biphosphate  (cytosol)
   Genes: NZ_CP016211_1_8790192_8789083

30. CTP:D-fructose-6-phosphate 1-phosphotransferase, EC 2.7.1.11
   CTP + 6-O-phosphonato-beta-D-fructofuranose -> H+ + CDP + 1,6-di-O-phosphonato-beta-D-fructofuranose  (cytosol)
   Genes: NZ_CP016211_1_8790192_8789083

31. UTP:D-fructose-6-phosphate 1-phosphotransferase, EC 2.7.1.11
   UTP + 6-O-phosphonato-beta-D-fructofuranose -> H+ + UDP + 1,6-di-O-phosphonato-beta-D-fructofuranose  (cytosol)
   Genes: NZ_CP016211_1_8790192_8789083

32. ITP:D-fructose-6-phosphate 1-phosphotransferase, EC 2.7.1.11
   ITP + 6-O-phosphonato-beta-D-fructofuranose -> H+ + IDP + 1,6-di-O-phosphonato-beta-D-fructofuranose  (cytosol)
   Genes: NZ_CP016211_1_8790192_8789083

33. ATP:D-fructose-6-phosphate 1-phosphotransferase, EC 2.7.1.11
   ATP + 6-O-phosphonato-beta-D-fructofuranose -> H+ + ADP + 1,6-di-O-phosphonato-beta-D-fructofuranose  (cytosol)
   Genes: NZ_CP016211_1_8790192_8789083

34. Ribulose Phosphate 3 Epimerase, EC 5.1.3.1
   L-ribulose-5-phosphate <-> L-Xylulose 5-phosphate  (cytosol)
   Genes: NZ_CP016211_1_10295003_10295695

Genes: NZ_CP016211_1_8790192_8789083, NZ_CP016211_1_3755764_3753818, NZ_CP016211_1_10295003_10295695, NZ_CP016211_1_13354932_13353973, NZ_CP016211_1_9454962_9454318